One subsystem of EMBL GEMs Nitrosomonas cryotolerans ATCC 49181, a genome-scale metabolic model of Nitrosomonas cryotolerans ATCC 49181: 3 reactions and 4 genes.
The model file names no subsystems; reactions are grouped by the subsystem or pathway that their identifiers have in BiGG, VMH, KEGG or MetaCyc, so a group may be only a fragment of its pathway.

1. Acyl-CoA dehydrogenase (butanoyl-CoA), EC 1.3.99.2
   Crotonoyl-CoA + H+ + NADH => Butanoyl-CoA + NAD+  (cytosol)
   Genes: WP_028462104.1

2. Acyl-CoA dehydrogenase (hexanoyl-CoA), EC 1.3.1.44
   H+ + Trans-Hex-2-enoyl-CoA + NADH => Hexanoyl-CoA (n-C6:0CoA) + NAD+  (cytosol)
   Genes: WP_028461852.1

3. Fatty acid  CoA ligase  tetradecanoate
   ATP + CoA + Tetradecanoate (n-C14:0) => AMP + Diphosphate + Tetradecanoyl-CoA (n-C14:0CoA)  (cytosol)
   Genes: WP_028460811.1 or WP_028461842.1

Genes: WP_028462104.1, WP_028461852.1, WP_028460811.1, WP_028461842.1

Subsystem: Fatty Acid Degradation